Organism: Digitaria exilis
Source: MapMan bin assignment (PLAZA 5.0)

5'-end capping (7):
Dexi1B01G0018980, Dexi6B01G0005510, Dexi8A01G0008670, Dexi8B01G0007580, Dexi9A01G0035940, Dexi9B01G0034600, DexiUA01G0001060

Messenger ribonucleoparticle (mRNP) export (70):
Dexi1A01G0005400, Dexi1A01G0019310, Dexi1A01G0019320, Dexi1A01G0021590, Dexi1A01G0028230, Dexi1A01G0032260, Dexi1B01G0017930, Dexi1B01G0017940, Dexi1B01G0020140, Dexi1B01G0027250, Dexi1B01G0027450, Dexi1B01G0027460, Dexi1B01G0031450, Dexi2A01G0008120, Dexi2A01G0015940, Dexi2A01G0016710, Dexi2A01G0033440, Dexi2A01G0035200, Dexi2B01G0007400, Dexi2B01G0013430, Dexi2B01G0015680, Dexi2B01G0032210, Dexi2B01G0032950, Dexi2B01G0033940, Dexi2B01G0036000,
Dexi3A01G0013060, Dexi3A01G0014550, Dexi3A01G0021630, Dexi3B01G0013340, Dexi3B01G0014740, Dexi3B01G0022200, Dexi4A01G0005830, Dexi4A01G0010500, Dexi4B01G0005050, Dexi4B01G0010810, Dexi5A01G0001260, Dexi5A01G0012510, Dexi5A01G0017380, Dexi5A01G0031800, Dexi5A01G0036700, Dexi5B01G0001190, Dexi5B01G0012800, Dexi5B01G0014840, Dexi5B01G0017700, Dexi5B01G0032040, Dexi5B01G0036570, Dexi6A01G0012010, Dexi6A01G0013960, Dexi6B01G0010230, Dexi6B01G0012270,
Dexi7A01G0022640, Dexi7B01G0023330, Dexi9A01G0024070, Dexi9A01G0033190, Dexi9A01G0035710, Dexi9A01G0039190, Dexi9A01G0039620, Dexi9A01G0046580, Dexi9A01G0048880, Dexi9B01G0024070, Dexi9B01G0031960, Dexi9B01G0034370, Dexi9B01G0038140, Dexi9B01G0038630, Dexi9B01G0045920, Dexi9B01G0048320, Dexi9B01G0048920, DexiUA01G0002390, DexiUA01G0010340, DexiUA01G0027230

Organelle machinery (168):
Dexi1A01G0003480, Dexi1A01G0009870, Dexi1A01G0012170, Dexi1A01G0016340, Dexi1A01G0020560, Dexi1A01G0024360, Dexi1A01G0026380, Dexi1A01G0026880, Dexi1B01G0003520, Dexi1B01G0009380, Dexi1B01G0011010, Dexi1B01G0011850, Dexi1B01G0015260, Dexi1B01G0019240, Dexi1B01G0023410, Dexi1B01G0025210, Dexi1B01G0025730, Dexi2A01G0003960, Dexi2A01G0005000, Dexi2A01G0007340, Dexi2A01G0007580, Dexi2A01G0010300, Dexi2A01G0011960, Dexi2A01G0026090, Dexi2A01G0029460,
Dexi2A01G0029510, Dexi2A01G0031760, Dexi2A01G0031920, Dexi2A01G0032490, Dexi2A01G0034140, Dexi2B01G0003160, Dexi2B01G0003760, Dexi2B01G0005330, Dexi2B01G0006790, Dexi2B01G0006940, Dexi2B01G0011250, Dexi2B01G0024690, Dexi2B01G0028320, Dexi2B01G0028370, Dexi2B01G0030760, Dexi2B01G0031240, Dexi2B01G0031520, Dexi2B01G0032900, Dexi2B01G0035380, Dexi3A01G0003800, Dexi3A01G0017910, Dexi3A01G0019000, Dexi3A01G0028870, Dexi3A01G0030460, Dexi3B01G0003840,
Dexi3B01G0011300, Dexi3B01G0015020, Dexi3B01G0018320, Dexi3B01G0019450, Dexi3B01G0029980, Dexi3B01G0031820, Dexi4A01G0001140, Dexi4A01G0006320, Dexi4A01G0007760, Dexi4A01G0009140, Dexi4A01G0013290, Dexi4A01G0013380, Dexi4A01G0018040, Dexi4A01G0018260, Dexi4A01G0019590, Dexi4B01G0000790, Dexi4B01G0001250, Dexi4B01G0004510, Dexi4B01G0006790, Dexi4B01G0008080, Dexi4B01G0013370, Dexi4B01G0013460, Dexi4B01G0014740, Dexi4B01G0017620, Dexi4B01G0017840,
Dexi5A01G0003070, Dexi5A01G0004560, Dexi5A01G0007830, Dexi5A01G0013280, Dexi5A01G0013980, Dexi5A01G0017630, Dexi5A01G0021910, Dexi5A01G0022680, Dexi5A01G0023030, Dexi5A01G0024090, Dexi5A01G0026280, Dexi5A01G0026370, Dexi5A01G0030210, Dexi5A01G0030510, Dexi5A01G0032190, Dexi5A01G0036680, Dexi5A01G0039440, Dexi5B01G0003060, Dexi5B01G0003090, Dexi5B01G0004710, Dexi5B01G0005250, Dexi5B01G0008340, Dexi5B01G0013550, Dexi5B01G0017940, Dexi5B01G0022910,
Dexi5B01G0023300, Dexi5B01G0024340, Dexi5B01G0026620, Dexi5B01G0030530, Dexi5B01G0030820, Dexi5B01G0036550, Dexi5B01G0039120, Dexi6A01G0003270, Dexi6A01G0005610, Dexi6A01G0006540, Dexi6A01G0010910, Dexi6A01G0010920, Dexi6A01G0010940, Dexi6A01G0012910, Dexi6A01G0018480, Dexi6A01G0019580, Dexi6A01G0021130, Dexi6B01G0003100, Dexi6B01G0003110, Dexi6B01G0005230, Dexi6B01G0006020, Dexi6B01G0009050, Dexi6B01G0009070, Dexi6B01G0011100, Dexi6B01G0017200,
Dexi6B01G0020100, Dexi7A01G0017220, Dexi7A01G0017880, Dexi7A01G0017940, Dexi7B01G0007900, Dexi7B01G0017840, Dexi7B01G0018530, Dexi7B01G0018590, Dexi8A01G0004110, Dexi8A01G0008690, Dexi8A01G0010950, Dexi8A01G0013320, Dexi8A01G0013800, Dexi8A01G0017700, Dexi8B01G0003510, Dexi8B01G0007600, Dexi8B01G0009740, Dexi8B01G0012080, Dexi8B01G0012460, Dexi9A01G0000520, Dexi9A01G0001640, Dexi9A01G0002610, Dexi9A01G0005380, Dexi9A01G0006100, Dexi9A01G0012350,
Dexi9A01G0015820, Dexi9A01G0037730, Dexi9A01G0045560, Dexi9B01G0000470, Dexi9B01G0001560, Dexi9B01G0002350, Dexi9B01G0005170, Dexi9B01G0005820, Dexi9B01G0006180, Dexi9B01G0012590, Dexi9B01G0016650, Dexi9B01G0027380, Dexi9B01G0032860, Dexi9B01G0033030, Dexi9B01G0036660, Dexi9B01G0044860, DexiUA01G0017250, DexiUA01G0017670

Pre-mRNA splicing (259):
Dexi9B01G0000640, Dexi3A01G0002600, Dexi9B01G0011170, Dexi7A01G0012380, Dexi4B01G0002970, Dexi9B01G0032000, Dexi5B01G0012340, Dexi6B01G0011520, Dexi2A01G0015310, Dexi5A01G0012010, Dexi6A01G0002430, Dexi3A01G0021030, Dexi3A01G0036800, Dexi7B01G0004300, Dexi2A01G0021640, Dexi9A01G0034810, Dexi2B01G0004150, Dexi6B01G0004550, Dexi1B01G0024970, Dexi9A01G0041140, Dexi4B01G0006740, Dexi6A01G0004280, Dexi9A01G0036150, Dexi1B01G0028070, Dexi3A01G0022650,
Dexi5A01G0004910, Dexi5A01G0020550, Dexi2B01G0021770, Dexi9A01G0026860, Dexi5A01G0014770, Dexi7B01G0008630, Dexi8B01G0002450, Dexi9B01G0032670, Dexi7A01G0020150, Dexi9B01G0018200, Dexi1A01G0003610, Dexi4A01G0017040, Dexi1A01G0000570, Dexi2A01G0003850, Dexi2A01G0025210, Dexi3B01G0024500, Dexi7A01G0007670, Dexi7A01G0003460, Dexi7A01G0012820, Dexi9B01G0019510, Dexi3A01G0026180, Dexi3A01G0008610, Dexi6B01G0010450, Dexi5A01G0002200, Dexi9A01G0049200,
Dexi4A01G0021550, Dexi6A01G0020410, Dexi3A01G0030210, Dexi1A01G0006500, Dexi6A01G0001090, Dexi7B01G0022680, Dexi5A01G0001390, Dexi9A01G0018720, Dexi1A01G0018780, Dexi7B01G0013110, Dexi8A01G0009440, Dexi2B01G0033810, Dexi2A01G0013280, Dexi6A01G0013350, Dexi4A01G0006550, Dexi7B01G0004270, Dexi5B01G0026790, Dexi9A01G0019980, Dexi9B01G0048640, Dexi6A01G0013300, Dexi3B01G0034700, Dexi8B01G0014350, Dexi3B01G0021530, Dexi9B01G0035820, Dexi6B01G0003580,
Dexi9A01G0036990, Dexi6A01G0014980, Dexi4B01G0022650, Dexi9A01G0043140, Dexi2B01G0031710, Dexi2B01G0014300, Dexi1A01G0006220, Dexi5B01G0014940, Dexi1A01G0000720, Dexi3A01G0011960, Dexi5B01G0020660, Dexi4A01G0005040, Dexi4A01G0023160, Dexi9A01G0035580, Dexi7B01G0001160, Dexi1B01G0013990, Dexi3B01G0031480, Dexi3B01G0002680, Dexi5B01G0002260, Dexi1A01G0001950, Dexi5B01G0011780, DexiUA01G0020350, Dexi4A01G0005210, Dexi3A01G0025260, Dexi1B01G0000610,
Dexi3A01G0033250, Dexi9B01G0037200, Dexi9B01G0020740, Dexi9B01G0042360, Dexi1A01G0019850, Dexi9A01G0000970, Dexi2B01G0003710, Dexi6A01G0004910, Dexi1A01G0032120, Dexi4B01G0020820, Dexi9B01G0000880, LSM8, Dexi4B01G0003590, Dexi4A01G0004160, Dexi4B01G0015390, Dexi3B01G0026880, Dexi9B01G0034250, Dexi9B01G0042660, Dexi9B01G0033120, Dexi9A01G0040620, Dexi4A01G0002340, Dexi2B01G0032990, Dexi5B01G0001060, Dexi3B01G0025820, Dexi9A01G0020140,
Dexi9A01G0011680, Dexi1A01G0014930, Dexi1A01G0003460, Dexi6B01G0000800, Dexi9A01G0011570, Dexi9B01G0034840, Dexi9B01G0040250, Dexi4B01G0023970, Dexi4B01G0005870, Dexi8A01G0016070, Dexi1A01G0011600, Dexi9B01G0025860, Dexi1A01G0027390, Dexi5B01G0014830, Dexi1B01G0017420, Dexi4A01G0011180, Dexi7B01G0013600, Dexi3B01G0022190, Dexi5B01G0006330, Dexi8B01G0015910, Dexi9B01G0031540, Dexi5A01G0023590, Dexi9A01G0043400, Dexi1B01G0003770, Dexi2A01G0004610,
Dexi9B01G0021160, Dexi9A01G0000730, Dexi4A01G0003380, Dexi2B01G0022520, Dexi4A01G0015470, Dexi3B01G0026020, Dexi7B01G0015780, Dexi3B01G0036960, Dexi3A01G0025350, Dexi9A01G0040520, Dexi2B01G0026380, Dexi5A01G0011480, Dexi4A01G0001570, Dexi9B01G0039600, Dexi5A01G0039990, Dexi5A01G0021750, Dexi4B01G0005590, DexiUA01G0023470, Dexi5B01G0011310, Dexi5B01G0023780, Dexi2A01G0032940, Dexi4A01G0024740, Dexi1B01G0003630, Dexi2A01G0011470, Dexi5B01G0039660,
Dexi8A01G0002780, Dexi9B01G0033010, Dexi5A01G0011020, Dexi4B01G0016790, Dexi7A01G0015000, Dexi8A01G0018310, Dexi1B01G0005970, Dexi9A01G0038250, Dexi2A01G0027770, DexiUA01G0018900, Dexi7B01G0005540, Dexi6A01G0012210, Dexi4B01G0009910, Dexi5B01G0021790, Dexi3A01G0021620, Dexi9B01G0040790, Dexi3B01G0009490, Dexi9B01G0036380, Dexi1A01G0029770, Dexi6B01G0003990, Dexi1B01G0031100, Dexi9A01G0041610, Dexi9B01G0033560, Dexi8A01G0017720, DexiUA01G0010980,
Dexi4B01G0001700, Dexi3B01G0008780, Dexi2B01G0023720, Dexi9A01G0033860, Dexi2B01G0012280, Dexi1B01G0011000, Dexi9B01G0003630, Dexi9A01G0041630, Dexi9A01G0034230, Dexi5A01G0026560, Dexi3B01G0038650, Dexi6B01G0011450, Dexi6B01G0002350, Dexi1B01G0000310, Dexi2A01G0035070, Dexi3B01G0023350, Dexi3A01G0014550, Dexi7A01G0003430, Dexi9A01G0021220, Dexi9A01G0003920, Dexi8B01G0008350, Dexi1B01G0002020, Dexi9B01G0019440, Dexi5B01G0033230, Dexi1B01G0003500,
Dexi5B01G0017700, Dexi9A01G0020060, Dexi9B01G0010130, Dexi9A01G0032780, Dexi7A01G0004670, Dexi9B01G0001390, Dexi3A01G0023800, Dexi3B01G0025890, Dexi2A01G0023100, Dexi5A01G0014640, Dexi1B01G0000470, Dexi9B01G0040230, Dexi4B01G0011440, Dexi7B01G0020870, Dexi2B01G0010870, Dexi9A01G0010570, Dexi9B01G0039740, Dexi6B01G0000870, Dexi5A01G0036270, DexiUA01G0023860, Dexi5B01G0033670, Dexi1A01G0000420, Dexi5A01G0033460, Dexi5A01G0033080, Dexi1B01G0004010,
Dexi9B01G0019590, Dexi9A01G0021710, Dexi1A01G0003750, Dexi7A01G0021930, Dexi1B01G0028620, Dexi4B01G0008630, Dexi6A01G0001030, Dexi3B01G0012100, Dexi4A01G0008270

3'-end (64):
Dexi4A01G0008410, Dexi2A01G0037510, Dexi9A01G0010600, Dexi1A01G0009240, Dexi9B01G0008010, Dexi8B01G0004090, Dexi9A01G0028720, Dexi9A01G0008440, Dexi9B01G0036400, Dexi8A01G0004680, Dexi8A01G0005130, Dexi9B01G0038290, Dexi7B01G0024130, Dexi3A01G0004080, Dexi9A01G0000780, Dexi7A01G0023510, Dexi4B01G0015340, Dexi5B01G0010560, Dexi6A01G0015750, Dexi2A01G0035550, Dexi5B01G0001880, Dexi5B01G0036110, Dexi2B01G0015930, Dexi6A01G0012730, Dexi1A01G0009920,
Dexi1A01G0028580, Dexi8B01G0004290, Dexi2B01G0015940, Dexi4A01G0020810, Dexi4A01G0015280, Dexi5A01G0036130, Dexi9A01G0039310, Dexi2B01G0036530, Dexi5A01G0001840, Dexi2B01G0034300, DexiUA01G0001570, Dexi7B01G0005090, Dexi7B01G0017640, Dexi2A01G0016950, DexiUA01G0021730, Dexi4B01G0020220, Dexi9A01G0026830, Dexi1B01G0026850, Dexi4B01G0008780, Dexi3B01G0004100, Dexi2B01G0011640, Dexi9A01G0037550, Dexi9B01G0027590, DexiUA01G0010840, Dexi5A01G0024130,
Dexi5A01G0038930, Dexi3A01G0019150, Dexi6A01G0006150, Dexi9B01G0010160, Dexi9B01G0000690, Dexi2A01G0012070, Dexi2A01G0012430, Dexi3B01G0019600, Dexi1B01G0008900, Dexi6B01G0005600, Dexi5A01G0010250, Dexi5B01G0024370, Dexi6B01G0010920, Dexi2A01G0016970

Surveillance (102):
Dexi1B01G0004690, Dexi9B01G0013670, Dexi9B01G0022060, Dexi1A01G0027270, Dexi1B01G0028200, Dexi9A01G0029170, Dexi1A01G0028810, Dexi5A01G0028200, Dexi8A01G0005140, Dexi1A01G0016560, Dexi9A01G0023630, Dexi9A01G0046590, DexiUA01G0014360, Dexi1A01G0004770, Dexi3B01G0017030, Dexi1A01G0025760, Dexi9B01G0029520, Dexi6A01G0006130, Dexi3B01G0003460, Dexi3A01G0016650, Dexi3B01G0025680, Dexi9A01G0030600, Dexi2B01G0008190, Dexi3B01G0019750, Dexi2B01G0032890,
Dexi5A01G0009590, Dexi7A01G0012880, Dexi3B01G0016730, Dexi1B01G0016220, Dexi4A01G0000310, Dexi6B01G0017940, Dexi9A01G0018920, Dexi9A01G0022590, Dexi5A01G0022330, Dexi3A01G0019270, Dexi9B01G0028530, Dexi7B01G0010160, Dexi5B01G0009920, Dexi3A01G0025060, Dexi1B01G0030260, Dexi9B01G0018470, Dexi3B01G0033970, Dexi3B01G0005430, Dexi9A01G0001920, Dexi7B01G0013660, Dexi1B01G0029600, Dexi1A01G0031280, Dexi4B01G0012210, Dexi4A01G0012110, Dexi9A01G0029670,
Dexi9B01G0023080, Dexi8B01G0004300, Dexi5B01G0005380, Dexi6A01G0019040, Dexi9A01G0000680, Dexi9A01G0018940, Dexi3A01G0016420, Dexi2A01G0009000, Dexi8B01G0015320, Dexi8B01G0002980, Dexi5A01G0002290, Dexi9A01G0048250, Dexi9B01G0000590, Dexi1B01G0015490, Dexi7A01G0009260, Dexi5A01G0011600, Dexi6A01G0019030, Dexi8A01G0003360, Dexi5A01G0012090, Dexi9B01G0028020, Dexi1A01G0017350, Dexi9A01G0046090, Dexi5A01G0022910, Dexi7B01G0016840, Dexi2A01G0028120,
Dexi2A01G0034130, Dexi5B01G0022590, Dexi4B01G0000370, Dexi3A01G0003440, Dexi9B01G0047650, Dexi9B01G0018420, Dexi7A01G0023050, Dexi6B01G0005580, Dexi5B01G0002370, Dexi1B01G0026650, DexiUA01G0021900, Dexi3A01G0005460, Dexi9A01G0014940, DexiUA01G0016630, Dexi5B01G0012410, Dexi3B01G0021140, Dexi5B01G0011940, Dexi1A01G0012710, Dexi1B01G0024660, Dexi2B01G0026730, Dexi8A01G0017030, DexiUA01G0020690, Dexi7B01G0023770, Dexi9B01G0001830, Dexi1A01G0030750,
Dexi9B01G0045390, Dexi4B01G0000320

Modification (164):
Dexi9B01G0008650, Dexi9A01G0036450, Dexi7A01G0002770, Dexi9B01G0017720, GCP1, Dexi5A01G0035360, Dexi1B01G0027100, Dexi3B01G0036640, Dexi6B01G0006580, Dexi1A01G0016930, Dexi7A01G0013550, Dexi2B01G0032940, Dexi2B01G0032810, Dexi4A01G0022850, Dexi3B01G0025140, Dexi3A01G0033890, Dexi7A01G0023530, Dexi4A01G0023580, Dexi7B01G0000350, Dexi2A01G0018110, Dexi9A01G0049770, DexiUA01G0020980, Dexi6B01G0017210, Dexi9A01G0005620, Dexi6A01G0005320,
Dexi5B01G0015160, Dexi3A01G0015400, Dexi2B01G0011990, DexiUA01G0025150, Dexi3B01G0015650, Dexi3B01G0008060, Dexi2B01G0023100, Dexi3A01G0024480, Dexi2B01G0023130, Dexi1B01G0009000, Dexi6B01G0012750, Dexi5A01G0014130, DexiUA01G0017250, Dexi9B01G0039040, Dexi2B01G0032820, Dexi9A01G0034020, Dexi1B01G0024850, Dexi5A01G0007090, Dexi1B01G0021730, Dexi6A01G0015960, Dexi5B01G0014290, Dexi9B01G0046480, Dexi2A01G0020350, Dexi2A01G0024400, Dexi1B01G0015890,
Dexi1A01G0009360, Dexi2B01G0003850, Dexi7B01G0016200, Dexi1A01G0023070, Dexi9A01G0047090, Dexi7A01G0018350, Dexi9B01G0049360, Dexi3B01G0033780, Dexi3B01G0014020, Dexi9A01G0037270, Dexi1A01G0025960, Dexi3A01G0033900, Dexi9B01G0008520, Dexi6B01G0012730, Dexi8B01G0011510, DexiUA01G0003690, Dexi8A01G0012790, Dexi6A01G0021040, Dexi5A01G0003310, Dexi2A01G0004050, Dexi5A01G0022020, Dexi4B01G0022320, Dexi7B01G0016390, Dexi4A01G0009620, Dexi2A01G0034180,
Dexi2B01G0019190, Dexi2A01G0012810, Dexi1A01G0005200, DexiUA01G0026020, Dexi3A01G0032300, Dexi3B01G0005320, Dexi5B01G0035350, Dexi9B01G0019100, Dexi9B01G0045900, Dexi5B01G0014300, Dexi5B01G0023650, Dexi5B01G0035060, Dexi1A01G0029000, Dexi2B01G0024920, Dexi7A01G0015660, Dexi9B01G0035130, Dexi7B01G0024140, Dexi4B01G0005600, Dexi7B01G0003740, Dexi9A01G0002430, Dexi9B01G0021310, Dexi7A01G0015470, Dexi5B01G0007520, Dexi9B01G0048840, Dexi6A01G0007870,
DexiUA01G0024180, Dexi4A01G0005220, Dexi9A01G0043940, Dexi9A01G0018050, Dexi2B01G0034570, Dexi9B01G0002180, Dexi4B01G0009970, Dexi2A01G0024410, Dexi1A01G0022880, Dexi6A01G0018490, Dexi7A01G0014520, Dexi5A01G0023350, Dexi4B01G0019400, Dexi9B01G0005390, Dexi4A01G0019890, DexiUA01G0022160, Dexi9A01G0023120, Dexi7B01G0014350, Dexi2B01G0012000, Dexi1B01G0026470, Dexi6A01G0010550, Dexi6A01G0010560, Dexi7A01G0006780, Dexi9B01G0032820, Dexi7B01G0015400,
Dexi6A01G0014460, Dexi3A01G0019420, Dexi5B01G0028310, Dexi3A01G0005320, Dexi1B01G0022040, Dexi2A01G0034070, Dexi6B01G0015250, Dexi9A01G0046560, Dexi9A01G0047440, Dexi9A01G0019510, Dexi7B01G0019010, Dexi3A01G0008290, Dexi9B01G0022550, DexiUA01G0008810, Dexi7B01G0001090, Dexi3A01G0013750, Dexi2B01G0017030, Dexi2A01G0026290, Dexi2B01G0023090, Dexi5A01G0015010, Dexi7A01G0002890, Dexi9A01G0009030, Dexi1B01G0014080, Dexi5B01G0003340, Dexi9B01G0043220,
DexiUA01G0028130, Dexi6B01G0020010, Dexi2A01G0035870, Dexi9A01G0021870, Dexi1A01G0028320, Dexi9A01G0008910, Dexi9A01G0049390, Dexi3B01G0035520, DexiUA01G0021180, Dexi6B01G0004960, Dexi2A01G0034060, Dexi2A01G0034080, Dexi9B01G0046800, Dexi5A01G0028090

Ribonuclease activities (38):
Dexi1A01G0005920, Dexi1A01G0009100, Dexi1A01G0011400, Dexi1A01G0011870, Dexi1B01G0005610, Dexi1B01G0008280, Dexi1B01G0008810, Dexi1B01G0010790, Dexi1B01G0011310, Dexi2A01G0021210, Dexi2A01G0034480, Dexi2B01G0019840, Dexi2B01G0023390, Dexi2B01G0033170, Dexi3A01G0021200, Dexi3B01G0021780, Dexi4A01G0021380, Dexi4B01G0020760, Dexi5A01G0000690, Dexi5A01G0016700, Dexi5A01G0024900, Dexi5A01G0040020, Dexi5B01G0000670, Dexi5B01G0017020, Dexi5B01G0025130,
Dexi5B01G0039690, Dexi7A01G0002310, Dexi7A01G0024210, Dexi7B01G0003150, Dexi7B01G0024740, Dexi8A01G0004260, Dexi8B01G0003630, Dexi9A01G0009700, Dexi9A01G0046110, Dexi9A01G0047210, Dexi9B01G0009330, Dexi9B01G0045410, Dexi9B01G0046620

Chaperone activities (12):
Dexi7B01G0012110, Dexi1A01G0030180, Dexi1B01G0018790, DexiUA01G0020330, Dexi7A01G0019930, DexiUA01G0012040, Dexi9B01G0015190, Dexi9A01G0013320, Dexi2A01G0005450, Dexi7A01G0011300, Dexi1A01G0020080, Dexi1B01G0001620

MRNA sequestration (41):
Dexi1A01G0014460, Dexi1A01G0015420, Dexi1B01G0013600, Dexi1B01G0014470, Dexi2A01G0000150, Dexi2A01G0028180, Dexi2A01G0031880, Dexi2A01G0032520, Dexi2B01G0000120, Dexi2B01G0018660, Dexi2B01G0026880, Dexi2B01G0030720, Dexi2B01G0034980, Dexi3A01G0010020, Dexi3A01G0013800, Dexi3B01G0010190, Dexi3B01G0014050, Dexi3B01G0018800, Dexi5A01G0003390, Dexi5B01G0003440, Dexi6A01G0006320, Dexi6B01G0005770, Dexi6B01G0017190, Dexi7A01G0003640, Dexi7A01G0005370,
Dexi7A01G0008140, Dexi7A01G0012250, Dexi7A01G0019520, Dexi7B01G0004570, Dexi7B01G0008980, Dexi7B01G0012930, Dexi7B01G0020280, Dexi8A01G0010640, Dexi8B01G0013970, Dexi9A01G0012330, Dexi9A01G0032430, Dexi9A01G0045610, Dexi9B01G0031180, Dexi9B01G0044900, DexiUA01G0001920, DexiUA01G0023820

MRNA silencing (45):
Dexi1B01G0004130 Dexi7A01G0012220 Dexi4A01G0008230 Dexi4B01G0008580 Dexi4A01G0013300 Dexi6B01G0017430 Dexi6A01G0018580 Dexi1B01G0027030 Dexi3A01G0007990 Dexi3A01G0026640 Dexi6B01G0006420 Dexi2B01G0003520 Dexi7A01G0015750 Dexi1A01G0004020 Dexi7B01G0021840 Dexi8B01G0000550 Dexi3B01G0021120 Dexi4B01G0021670 Dexi3A01G0026720 Dexi7B01G0016460 Dexi9B01G0044180 Dexi5B01G0032480 Dexi9A01G0044840 Dexi5B01G0030830 Dexi4B01G0013390
Dexi7B01G0012830 Dexi3A01G0020580 Dexi1B01G0001830 Dexi5B01G0028680 Dexi1B01G0020780 Dexi1A01G0001870 Dexi1A01G0022100 Dexi9B01G0048210 Dexi3A01G0000520 Dexi2A01G0017540 Dexi1A01G0028390 Dexi7A01G0021120 Dexi5A01G0030520 Dexi6A01G0007690 Dexi2A01G0003650 Dexi6B01G0006430 Dexi5A01G0032360 Dexi8A01G0000590 Dexi9A01G0048790 Dexi3B01G0007970

MapMan bin: RNA processing
Identifier: 16
Child terms with annotated genes: RNA processing > RNA 5'-end capping (7); RNA processing > messenger ribonucleoparticle (mRNP) export (70); RNA processing > organelle machinery (168); RNA processing > pre-mRNA splicing (259); RNA processing > RNA 3'-end processing (64); RNA processing > RNA surveillance (102); RNA processing > RNA modification (164); RNA processing > ribonuclease activities (38); RNA processing > RNA chaperone activities (12); RNA processing > mRNA sequestration (41); RNA processing > mRNA silencing (45)
